Pathway: Pantothenate and CoA biosynthesis - Actinomadura welshii
KEGG pathway aws00770
Organism: Actinomadura welshii (Prokaryotes > Bacteria > Actinomycetota > Actinomadura)
The steps and any description are KEGG's general ones. This genome's genes are matched to them by orthology.
Class: Metabolism > Metabolism of cofactors and vitamins

## Pantothenate biosynthesis, valine/L-aspartate => pantothenate (module M00119, complete in this genome)
1) L-Valine <=> 3-Methyl-2-oxobutanoic acid. L-Valine + 2-Oxoglutarate <=> 3-Methyl-2-oxobutanoic acid + L-Glutamate (R01214, EC 2.6.1.42). Catalysed by branched-chain amino acid aminotransferase: ACN3XK_26040, ACN3XK_26100, ACN3XK_45055, ACN3XK_46020.
2) 3-Methyl-2-oxobutanoic acid => 2-Dehydropantoate. 5,10-Methylenetetrahydrofolate + 3-Methyl-2-oxobutanoic acid + H2O <=> Tetrahydrofolate + 2-Dehydropantoate (R01226, EC 2.1.2.11). Catalysed by 3-methyl-2-oxobutanoate hydroxymethyltransferase: panB (ACN3XK_41390), panB (ACN3XK_43005).
3) 2-Dehydropantoate <=> (R)-Pantoate. (R)-Pantoate + NADP+ <=> 2-Dehydropantoate + NADPH + H+ (R02472, EC 1.1.1.169). Catalysed by 2-dehydropantoate 2-reductase: ACN3XK_20305.
4) New starting compound: L-Aspartate => beta-Alanine. L-Aspartate <=> beta-Alanine + CO2 (R00489, EC 4.1.1.11). Catalysed by aspartate 1-decarboxylase: panD (ACN3XK_59145), panD (ACN3XK_59940).
5) (R)-Pantoate + beta-Alanine => Pantothenate. ATP + (R)-Pantoate + beta-Alanine <=> AMP + Diphosphate + Pantothenate (R02473, EC 6.3.2.1). Catalysed by pantoate--beta-alanine ligase: panC (ACN3XK_59150), panC (ACN3XK_59945).

## Coenzyme A biosynthesis, pantothenate => CoA (module M00120, complete in this genome)
1) Pantothenate => D-4'-Phosphopantothenate. ATP + Pantothenate <=> ADP + D-4'-Phosphopantothenate (R03018, EC 2.7.1.33). Catalysed by type I pantothenate kinase: coaA (ACN3XK_56645), coaA (ACN3XK_57240); type III pantothenate kinase: ACN3XK_59135, ACN3XK_59920.
2) D-4'-Phosphopantothenate => (R)-4'-Phosphopantothenoyl-L-cysteine. CTP + D-4'-Phosphopantothenate + L-Cysteine <=> CMP + Diphosphate + (R)-4'-Phosphopantothenoyl-L-cysteine (R04231, EC 6.3.2.5). Catalysed by phosphopantothenoylcysteine decarboxylase / phosphopantothenate---cysteine ligase: coaBC (ACN3XK_38970), coaBC (ACN3XK_40740).
3) (R)-4'-Phosphopantothenoyl-L-cysteine => Pantetheine 4'-phosphate. (R)-4'-Phosphopantothenoyl-L-cysteine <=> Pantetheine 4'-phosphate + CO2 (R03269, EC 4.1.1.36). Catalysed by phosphopantothenoylcysteine decarboxylase / phosphopantothenate---cysteine ligase: coaBC.
4) Pantetheine 4'-phosphate <=> Dephospho-CoA. ATP + Pantetheine 4'-phosphate <=> Diphosphate + Dephospho-CoA (R03035, EC 2.7.7.3). Catalysed by pantetheine-phosphate adenylyltransferase: coaD (ACN3XK_44675), coaD (ACN3XK_45560).
5) Dephospho-CoA => CoA. ATP + Dephospho-CoA <=> ADP + CoA (R00130, EC 2.7.1.24). Catalysed by dephospho-CoA kinase: coaE (ACN3XK_38140), coaE (ACN3XK_39885).

## Further reactions
* 3-Aminopropanal => beta-Alanine. 3-Aminopropanal + NAD+ + H2O <=> beta-Alanine + NADH + H+ (R00904, EC 1.2.1.3). Catalysed by aldehyde dehydrogenase (NAD+): ACN3XK_06310, ACN3XK_20860, ACN3XK_23010, ACN3XK_39050, ACN3XK_40820, ACN3XK_44790, ACN3XK_45680, ACN3XK_53855, ACN3XK_55240, ACN3XK_61900, ACN3XK_62360, ACN3XK_69610.
* CoA + Apo-[acyl-carrier protein] => Acyl-carrier protein + Adenosine 3',5'-bisphosphate. CoA + Apo-[acyl-carrier protein] <=> Adenosine 3',5'-bisphosphate + Acyl-carrier protein (R01625, EC 2.7.8.7). Catalysed by enterobactin synthetase component D / holo-[acyl-carrier protein] synthase: ACN3XK_68790.
* Acyl-carrier protein => Pantetheine 4'-phosphate + Apo-[acyl-carrier protein]. Acyl-carrier protein + H2O <=> Pantetheine 4'-phosphate + Apo-[acyl-carrier protein] (R01623, EC 3.1.4.14). Catalysed by [acyl-carrier-protein] phosphodiesterase: ACN3XK_68785.
* Pyruvate => (S)-2-Acetolactate. (S)-2-Acetolactate + CO2 <=> 2 Pyruvate (R00226, EC 2.2.1.6). Catalysed by acetolactate synthase I/II/III large subunit: ACN3XK_16065, ACN3XK_16625, ACN3XK_45095, ACN3XK_46060, ACN3XK_58120; acetolactate synthase I/III small subunit: ilvN (ACN3XK_45090), ilvN (ACN3XK_46055).
* (S)-2-Acetolactate => (R)-2,3-Dihydroxy-3-methylbutanoate. (R)-2,3-Dihydroxy-3-methylbutanoate + NADP+ <=> (S)-2-Acetolactate + NADPH + H+ (R04439, EC 1.1.1.86). Catalysed by ketol-acid reductoisomerase: ilvC (ACN3XK_45085), ilvC (ACN3XK_46050).
* (R)-2,3-Dihydroxy-3-methylbutanoate => 3-Methyl-2-oxobutanoic acid. (R)-2,3-Dihydroxy-3-methylbutanoate <=> 3-Methyl-2-oxobutanoic acid + H2O (R04441, EC 4.2.1.9). Catalysed by dihydroxy-acid dehydratase: ilvD (ACN3XK_16240), ilvD (ACN3XK_16805), ilvD (ACN3XK_26670), ilvD (ACN3XK_26705).
* 5,6-Dihydrouracil => 3-Ureidopropionate. 5,6-Dihydrouracil + H2O <=> 3-Ureidopropionate (R02269, EC 3.5.2.2). Catalysed by dihydropyrimidinase: ACN3XK_00750, ACN3XK_01395.
* 3-Ureidopropionate => beta-Alanine. 3-Ureidopropionate + H2O <=> beta-Alanine + CO2 + Ammonia (R00905, EC 3.5.1.6). Catalysed by beta-ureidopropionase / N-carbamoyl-L-amino-acid hydrolase: ACN3XK_45315, ACN3XK_46290.
* Pantetheine => Pantetheine 4'-phosphate. ATP + Pantetheine <=> ADP + Pantetheine 4'-phosphate (R02971, EC 2.7.1.33). Catalysed by type I pantothenate kinase: coaA; type III pantothenate kinase: ACN3XK_59135, ACN3XK_59920.
* N-((R)-Pantothenoyl)-L-cysteine => (R)-4'-Phosphopantothenoyl-L-cysteine. ATP + N-((R)-Pantothenoyl)-L-cysteine <=> ADP + (R)-4'-Phosphopantothenoyl-L-cysteine (R04391, EC 2.7.1.33). Catalysed by type I pantothenate kinase: coaA; type III pantothenate kinase: ACN3XK_59135, ACN3XK_59920.

## Modules complete in this genome
* Valine/isoleucine biosynthesis, pyruvate => valine / 2-oxobutanoate => isoleucine (M00019)
* Pantothenate biosynthesis, valine/L-aspartate => pantothenate (M00119)
* Coenzyme A biosynthesis, pantothenate => CoA (M00120)
